Organism: Oryza sativa Kitaake
Source: MapMan bin assignment (PLAZA 5.0)

Genes assigned to this bin (1):
- OsKitaake01g054200

MapMan bin: RNA processing > organelle machinery > RNA modification > C-to-U RNA editing > PPR-type RNA editing factor activities > RNA editing factor (OTP81)
Identifier: 16.11.3.3.4.48
Parent bin: RNA processing > organelle machinery > RNA modification > C-to-U RNA editing > PPR-type RNA editing factor activities
